Fatty Acid Degradation in unclassified Sutterella (metagenomic species pangenome msp_0967)
Subsystem of Gut microbiome atlas model msp_0967, a genome-scale metabolic model of unclassified Sutterella (metagenomic species pangenome msp_0967). It holds 3 reactions.
The model file names no subsystems; reactions are grouped by the subsystem or pathway that their identifiers have in BiGG, VMH, KEGG or MetaCyc, so a group may be only a fragment of its pathway.

1. (S)-3-Hydroxybutanoyl-CoA:NAD+ oxidoreductase, EC 1.1.1.35, 1.1.1.211
   NADH + H+ + Acetoacetyl-CoA -> NAD + (S)-3-Hydroxybutyryl-CoA  (cytosol)

2. (S)-3-Hydroxybutanoyl-CoA hydro-lyase, EC 4.2.1.17
   (S)-3-Hydroxybutyryl-CoA <-> H2O + Crotonyl-CoA  (cytosol)

3. Rubredoxin:NAD+ oxidoreductase, EC 1.18.1.1, 1.18.1.4
   NAD + Reduced rubredoxin <-> NADH + H+ + Oxidized rubredoxin  (cytosol)